UMP biosynthesis via salvage pathway in Limosa lapponica baueri

Class: Pyrimidine metabolism. Proteins placed by automatic annotation (unreviewed entries).

Sub-pathway: UMP from uridine
Step 1 of 1: uridine/cytidine kinase (EC 2.7.1.48). Genes: llap_13674 (A0A2I0TQD2)
  uridine + ATP = UMP + ADP + H(+) [RHEA:16825]
  cytidine + ATP = CMP + ADP + H(+) [RHEA:24674]
Step 1 of 1: uridine/cytidine kinase (EC 2.7.1.48). Genes: llap_17560 (A0A2I0TED1), llap_4090 (A0A2I0UHS9)
  cytidine + ATP = CMP + ADP + H(+) [RHEA:24674]
  uridine + ATP = UMP + ADP + H(+) [RHEA:16825]

Sub-pathway: uracil from uridine (phosphorylase route)
Step 1 of 1: uridine phosphorylase (EC 2.4.2.3); pyrimidine-nucleoside phosphorylase (EC 2.4.2.2). Genes: llap_19677 (A0A2I0T8A9), llap_1687 (A0A2I0UPK1)
  uridine + phosphate = alpha-D-ribose 1-phosphate + uracil [RHEA:24388]
